Gluconeogenesis in Winogradskyella sediminis

Class: Carbohydrate biosynthesis. Proteins placed by automatic annotation (unreviewed entries).

Member: glucose-6-phosphate isomerase (EC 5.3.1.9). Genes: pgi (SAMN04489797_1300, A0A1H1R312)
  alpha-D-glucose 6-phosphate = beta-D-fructose 6-phosphate [RHEA:11816]
Member: triose-phosphate isomerase (EC 5.3.1.1). Genes: tpiA (SAMN04489797_0797, A0A1H1P7H1)
  D-glyceraldehyde 3-phosphate = dihydroxyacetone phosphate [RHEA:18585]
Member: phosphoenolpyruvate carboxykinase (ATP) (EC 4.1.1.49). Genes: pckA (SAMN04489797_0371, A0A1H1MMX3), pckA (SAMN04489797_1235, A0A1H1QUJ7)
  oxaloacetate + ATP = phosphoenolpyruvate + ADP + CO2 [RHEA:18617]
Member: pyruvate carboxylase (EC 6.4.1.1). Genes: SAMN04489797_2453 (A0A1H1V5F1)
  hydrogencarbonate + pyruvate + ATP = oxaloacetate + ADP + phosphate + H(+) [RHEA:20844]
